Exopolysaccharide biosynthesis - Caldicellulosiruptor saccharolyticus
KEGG pathway csc00543
Organism: Caldicellulosiruptor saccharolyticus (Prokaryotes > Bacteria > other Bacillota > Caldicellulosiruptor)
Genes are placed on KEGG's reference pathway by orthology. The organism may not use every step.
Class: Metabolism > Glycan biosynthesis and metabolism

Genes
- Csac_0707: serine O-acetyltransferase [K00640; EC 2.3.1.30]
